Arginine and proline metabolism - Geomonas diazotrophica
KEGG pathway gnt00330
Organism: Geomonas diazotrophica (Prokaryotes > Bacteria > Thermodesulfobacteriota > Geomonas)
Genes are placed on KEGG's reference pathway by orthology. The organism may not use every step.
Class: Metabolism > Amino acid metabolism

[Proline biosynthesis, glutamate => proline (module M00015, complete in this genome)]
1. L-Glutamate => L-Glutamyl 5-phosphate. ATP + L-Glutamate <=> ADP + L-Glutamyl 5-phosphate (R00239, EC 2.7.2.11). Catalysed by glutamate 5-kinase: proB (KP003_18085).
2. L-Glutamyl 5-phosphate => L-Glutamate 5-semialdehyde. L-Glutamate 5-semialdehyde + Orthophosphate + NADP+ <=> L-Glutamyl 5-phosphate + NADPH + H+ (R03313, EC 1.2.1.41). Catalysed by glutamate-5-semialdehyde dehydrogenase: KP003_18080.
3. L-Glutamate 5-semialdehyde <=> (S)-1-Pyrroline-5-carboxylate. L-Glutamate 5-semialdehyde <=> (S)-1-Pyrroline-5-carboxylate + H2O (R03314). Non-enzymatic.
4. (S)-1-Pyrroline-5-carboxylate <=> L-Proline. L-Proline + NADP+ <=> (S)-1-Pyrroline-5-carboxylate + NADPH + H+ (R01251, EC 1.5.1.2). Catalysed by pyrroline-5-carboxylate reductase: proC (KP003_03335).

[Proline degradation, proline => glutamate (module M00970, complete in this genome)]
1. L-Proline => (S)-1-Pyrroline-5-carboxylate. L-Proline + Quinone <=> (S)-1-Pyrroline-5-carboxylate + Hydroquinone (R01253, EC 1.5.5.2). Catalysed by RHH-type transcriptional regulator, proline utilization regulon repressor / proline dehydrogenase / delta 1-pyrroline-5-carboxylate dehydrogenase: pruA (KP003_10470).
2. (S)-1-Pyrroline-5-carboxylate <=> L-Glutamate 5-semialdehyde. L-Glutamate 5-semialdehyde <=> (S)-1-Pyrroline-5-carboxylate + H2O (R03314). Non-enzymatic.
3. L-Glutamate 5-semialdehyde => L-Glutamate. L-Glutamate 5-semialdehyde + NADP+ + H2O <=> L-Glutamate + NADPH + H+ (R13148, EC 1.2.1.88). Catalysed by RHH-type transcriptional regulator, proline utilization regulon repressor / proline dehydrogenase / delta 1-pyrroline-5-carboxylate dehydrogenase: pruA.

[Further reactions]
- L-Arginine => Agmatine. L-Arginine <=> Agmatine + CO2 (R00566, EC 4.1.1.19). Catalysed by arginine decarboxylase: speA (KP003_05685).
- (S)-1-Pyrroline-5-carboxylate <=> L-Proline. L-Proline + NAD+ <=> (S)-1-Pyrroline-5-carboxylate + NADH + H+ (R01248, EC 1.5.1.2). Catalysed by pyrroline-5-carboxylate reductase: proC.
- L-Arginine => L-Ornithine. L-Arginine + H2O <=> L-Ornithine + Urea (R00551, EC 3.5.3.1). Catalysed by arginase: rocF (KP003_10695).
- Agmatine => N-Carbamoylputrescine. Agmatine + H2O <=> N-Carbamoylputrescine + Ammonia (R01416, EC 3.5.3.12). Catalysed by agmatine deiminase: KP003_07920.
- N-Carbamoylputrescine => Putrescine. N-Carbamoylputrescine + H2O <=> Putrescine + CO2 + Ammonia (R01152, EC 3.5.1.53). Catalysed by N-carbamoylputrescine amidase: KP003_07915.
- Agmatine => N1-[(S)-3-amino-3-carboxypropyl]agmatine. N1-[(S)-3-amino-3-carboxypropyl]agmatine + NADP+ + H2O <=> Agmatine + L-Aspartate 4-semialdehyde + NADPH + H+ (R13291, EC 1.5.1.55). Catalysed by carboxyaminopropylagmatine dehydrogenase: KP003_05675.
- N1-[(S)-3-amino-3-carboxypropyl]agmatine => N1-(3-Aminopropyl)agmatine. N1-[(S)-3-amino-3-carboxypropyl]agmatine <=> N1-(3-Aminopropyl)agmatine + CO2 (R13284, EC 4.1.1.127). Catalysed by carboxyaminopropylagmatine decarboxylase: nspC (KP003_05680).
- Creatinine <=> Creatine. Creatinine + H2O <=> Creatine (R01884, EC 3.5.2.10). Catalysed by creatinine amidohydrolase: KP003_09095.
- Creatinine => N-Methylhydantoin. Creatinine + H2O <=> N-Methylhydantoin + Ammonia (R02922, EC 3.5.4.21). Catalysed by cytosine/creatinine deaminase: KP003_05580.
- L-Glutamate 5-semialdehyde => L-Glutamate. L-Glutamate 5-semialdehyde + NAD+ + H2O <=> L-Glutamate + NADH + H+ (R00245, EC 1.2.1.88). Catalysed by RHH-type transcriptional regulator, proline utilization regulon repressor / proline dehydrogenase / delta 1-pyrroline-5-carboxylate dehydrogenase: pruA.
- (S)-1-Pyrroline-5-carboxylate => L-Glutamate. (S)-1-Pyrroline-5-carboxylate + NAD+ + 2 H2O <=> L-Glutamate + NADH + H+ (R00707, EC 1.2.1.88). Catalysed by RHH-type transcriptional regulator, proline utilization regulon repressor / proline dehydrogenase / delta 1-pyrroline-5-carboxylate dehydrogenase: pruA.
- L-1-Pyrroline-3-hydroxy-5-carboxylate => Hydroxyproline. Hydroxyproline + NAD+ <=> L-1-Pyrroline-3-hydroxy-5-carboxylate + NADH + H+ (R03291, EC 1.5.1.2). Catalysed by pyrroline-5-carboxylate reductase: proC.
- Hydroxyproline => (S)-1-Pyrroline-5-carboxylate. Hydroxyproline <=> (S)-1-Pyrroline-5-carboxylate + H2O (R11819, EC 4.2.1.172). Catalysed by trans-4-hydroxy-L-proline dehydratase: KP003_07795.
- L-1-Pyrroline-3-hydroxy-5-carboxylate => Hydroxyproline. Hydroxyproline + NADP+ <=> L-1-Pyrroline-3-hydroxy-5-carboxylate + NADPH + H+ (R03293, EC 1.5.1.2). Catalysed by pyrroline-5-carboxylate reductase: proC.
- L-4-Hydroxyglutamate semialdehyde => L-erythro-4-Hydroxyglutamate. L-erythro-4-Hydroxyglutamate + NADH + H+ <=> L-4-Hydroxyglutamate semialdehyde + NAD+ + H2O (R05051, EC 1.2.1.88). Catalysed by RHH-type transcriptional regulator, proline utilization regulon repressor / proline dehydrogenase / delta 1-pyrroline-5-carboxylate dehydrogenase: pruA.
- L-erythro-4-Hydroxyglutamate => (4R)-4-Hydroxy-2-oxoglutarate. L-erythro-4-Hydroxyglutamate + 2-Oxoglutarate <=> (4R)-4-Hydroxy-2-oxoglutarate + L-Glutamate (R05052, EC 2.6.1.1). Catalysed by aspartate aminotransferase: KP003_03900.
- L-1-Pyrroline-3-hydroxy-5-carboxylate => L-erythro-4-Hydroxyglutamate. L-1-Pyrroline-3-hydroxy-5-carboxylate + NAD+ + 2 H2O <=> L-erythro-4-Hydroxyglutamate + NADH + H+ (R04444, EC 1.2.1.88). Catalysed by RHH-type transcriptional regulator, proline utilization regulon repressor / proline dehydrogenase / delta 1-pyrroline-5-carboxylate dehydrogenase: pruA.
- L-1-Pyrroline-3-hydroxy-5-carboxylate => L-erythro-4-Hydroxyglutamate. L-1-Pyrroline-3-hydroxy-5-carboxylate + NADP+ + 2 H2O <=> L-erythro-4-Hydroxyglutamate + NADPH + H+ (R04445, EC 1.2.1.88). Catalysed by RHH-type transcriptional regulator, proline utilization regulon repressor / proline dehydrogenase / delta 1-pyrroline-5-carboxylate dehydrogenase: pruA.

[Other genes on the map]
- KP003_10700: hypothetical protein [K28013; EC 4.3.1.12]

[Modules complete in this genome]
- Proline biosynthesis, glutamate => proline (M00015)
- Proline degradation, proline => glutamate (M00970)
